A KEGG organism pathway
Organism: Tolumonas auensis (Prokaryotes > Bacteria > other Gammaproteobacteria > Tolumonas)
Derived from the reference map by orthology, which does not show that the pathway is active here.

[Reactions]
Palmitoyl-CoA => Hexadecanoic acid. Palmitoyl-CoA + H2O <=> CoA + Hexadecanoic acid (R01274, EC 3.1.2.2, 3.1.2.-). Catalysed by acyl-CoA thioesterase I: Tola_0872; acyl-CoA thioesterase: Tola_2174.

Name of this pathway: Biosynthesis of unsaturated fatty acids - Tolumonas auensis
KEGG pathway tau01040
Class: Metabolism > Lipid metabolism
